Cellular respiration > tricarboxylic acid cycle > succinate dehydrogenase complex > components > iron-sulphur component SDH2
Oropetium thomaeum, MapMan bin assignment (PLAZA 5.0)

Identifier: 2.3.6.1.2
Parent bin: Cellular respiration > tricarboxylic acid cycle > succinate dehydrogenase complex > components

Genes assigned to this bin (2):
- Ot_Chr2_g05927
- Ot_Chr9_g13786
